Reactions with no subsystem in synthetic bacterium JCVI-Syn3A
Subsystem of mmsyn_V5_bmb_sw_exnh3_19 (SystemsBioinformatics/ecmtool), a genome-scale metabolic model of synthetic bacterium JCVI-Syn3A. It holds 48 reactions and 41 genes.

reaction | equation | compartment | EC | gene rule | PMID
GAPDP | Glyceraldehyde 3-phosphate + H2O + NADP+ → 3-Phospho-D-glycerate + 2 H+ + NADPH | cytosol | - | MMSYN1_0451 | -
PGK2 | 3-Phospho-D-glyceroyl phosphate + DADP ⇌ 3-Phospho-D-glycerate + DATP | cytosol | - | MMSYN1_0606 | -
PGK3 | 3-Phospho-D-glyceroyl phosphate + GDP ⇌ 3-Phospho-D-glycerate + GTP | cytosol | - | MMSYN1_0606 | -
PGK4 | 3-Phospho-D-glyceroyl phosphate + DGDP ⇌ 3-Phospho-D-glycerate + DGTP | cytosol | - | MMSYN1_0606 | -
DNAP | 137 ATP + 38 DATP + 12 DCTP + 12 DGTP + 38 DTTP + 137 H2O → DNA + 137 ADP + 137 H+ + 137 Phosphate + 100 Diphosphate | cytosol | - | - | -
BIOMASS | 0.022954 1,2-diacylglycerol + 2.1e-05 Acyl carrier protein + 0.001776 DNA + 0.005039 RNA + 0.008658 L-Alanine + 0.002484 L-Arginine + 0.006266 L-Asparagine + 0.005442 L-Aspartate + 25.0033 ATP + 0.004658 Calcium + 0.039664 cholesterol + 0.055853 Chloride + 0.02097 cardiolipin + 0.000158 CoA + 0.001095 CTP + 0.000621 L-Cysteine + 1e-06 dUTPase + 5.7e-05 DATP + 3.8e-05 DCTP + 2.2e-05 DGTP + 6.8e-05 DTTP + 0.020433 fatty acid + 0.00021 FAD + 0.017299 Gal-DAG + 0.003283 L-Glutamine + 0.005754 L-Glutamate + 0.009022 Glycine + 0.00219 GTP + 25 H2O + 0.001213 L-Histidine + 0.008749 L-Isoleucine + 0.84016 Potassium + 0.008533 L-Leucine + 0.004288 lipogalactan + 0.009073 L-Lysine + 0.001765 L-Methionine + 0.00021 5,10-methenyltetrahydrofolate tri-L-glutamate + 0.007763 Magnesium + 0.057153 Sodium + 0.000105 NADP+ + 0.039359 phosphatidylglycerol + 0.002961 L-Phenylalanine + 0.003023 L-Proline + 0.012567 protein + 0.00021 pyridoxal phosphate + 0.006713 L-Serine + 0.006344 spermine + 0.006481 triacylglycerol + 0.00021 thiamin diphosphate + 0.006002 L-Threonine + 0.000415 L-Tryptophan + 0.002284 L-Tyrosine + 0.00219 UTP + 0.007066 L-Valine → 25 ADP + Biomass: total + 25 H+ + 24.9609 Phosphate | cytosol | - | - | -
NADH oxidase | 2 H+ + 2 NADH + O2 → 2 H2O + 2 NAD+ | cytosol | 1.6.3.1, 1.6.3.3 | - | -
DGSNK | ATP + Deoxyguanosine → ADP + DGMP + H+ | cytosol | - | MMSYN1_0330 or MMSYN1_0382 | -
DCYTK | ATP + Deoxycytidine → ADP + DCMP + H+ | cytosol | - | MMSYN1_0330 or MMSYN1_0382 | -
TMPK | ATP + DTMP → ADP + DTDP | cytosol | - | MMSYN1_0045 | -
PYK8 | DTDP + H+ + Phosphoenolpyruvate → DTTP + Pyruvate | cytosol | - | MMSYN1_0221 | -
PDH_E1 | H+ + lipoyl-PdhC + Pyruvate → S-acetyldihydrolipoyl-PdhC + CO2 | cytosol | - | - | -
PDH_E2 | S-acetyldihydrolipoyl-PdhC + CoA → Acetyl-CoA + dihydrolipoyl-PdhC | cytosol | - | MMSYN1_0227 | -
PDH_E3 | dihydrolipoyl-PdhC + NAD+ → H+ + lipoyl-PdhC + NADH | cytosol | - | MMSYN1_0228 | -
PDH_acald | Acetaldehyde + CoA + lipoyl-PdhC → Acetyl-CoA + dihydrolipoyl-PdhC | cytosol | - | MMSYN1_0227 | -
PYK9 | DUDP + H+ + Phosphoenolpyruvate → DUTP + Pyruvate | cytosol | - | MMSYN1_0221 | -
CTPDP | CTP + H2O → CMP + H+ + Diphosphate | cytosol | - | - | -
FAKr | ATP + fatty acid → ADP + acyl phosphate | cytosol | - | MMSYN1_0420 and MMSYN1_0616 and MMSYN1_0617 | -
ACPPAT | Acyl carrier protein + acyl phosphate → ACP-R + Phosphate | cytosol | - | MMSYN1_0419 | -
APG3PAT | acyl phosphate + Glycerol 3-phosphate → 1-acyl-glycerol 3-phosphate + Phosphate | cytosol | - | MMSYN1_0117 | -
DASYN | CTP + H+ + phosphatidic acid → CDP-diacylglycerol + Diphosphate | cytosol | - | MMSYN1_0304 | -
PGSA | CDP-diacylglycerol + Glycerol 3-phosphate → CMP + H+ + phosphatidylglycerol 3-phosphate | cytosol | - | MMSYN1_0875 | -
PGPP | H2O + phosphatidylglycerol 3-phosphate → phosphatidylglycerol + Phosphate | cytosol | - | MMSYN1_0214 | -
CLPNS | 2 phosphatidylglycerol → cardiolipin + Glycerol | cytosol | - | MMSYN1_0147 | -
PAPA | H2O + phosphatidic acid → 1,2-diacylglycerol + Phosphate | cytosol | - | - | -
DAGGALT | 1,2-diacylglycerol + UDP-galactofuranose → Gal-DAG + H+ + UDP | cytosol | - | MMSYN1_0114 or MMSYN1_0697 | -
DAGPST | 1,2-diacylglycerol + UDP-galactan → H+ + lipogalactan + UDP | cytosol | - | MMSYN1_0114 | -
PSSYN | 88 UDP-galactofuranose → 87 H+ + 87 UDP + UDP-galactan | cytosol | - | MMSYN1_0113 | -
MET4P | 3 H2O + Tetra-L-methionine → 4 L-Methionine | cytosol | - | MMSYN1_0133 or MMSYN1_0305 or MMSYN1_0444 or MMSYN1_0479 | -
NCTPPRT | H+ + Nicotinate + 5-Phospho-alpha-D-ribose 1-diphosphate → Nicotinate D-ribonucleotide + Diphosphate | cytosol | - | MMSYN1_0614 | -
NADS | ATP + Deamino-NAD+ + NH3 → AMP + NAD+ + Diphosphate | cytosol | - | MMSYN1_0378 | -
NADHK | ATP + NADH → ADP + H+ + NADPH | cytosol | - | MMSYN1_0259 | -
MTHFC | H2O + 5,10-methenyltetrahydrofolate tri-L-glutamate → 10-formyltetrahydrofolate tri-L-glutamate + H+ | cytosol | - | MMSYN1_0684 | -
RNAP | 68 ATP + 20 CTP + 25 GTP + 41 H2O + 28 UTP → RNA + 41 ADP + 41 H+ + 41 Phosphate + 100 Diphosphate | cytosol | - | - | -
RNA_degrad | RNA + 100 H2O → 27 AMP + 20 CMP + 25 GMP + 100 H+ + 28 UMP | cytosol | - | - | -
Kt6 | ATP [cytosol] + H2O [cytosol] + Potassium [extracellular space] + Sodium [cytosol] → ADP [cytosol] + H+ [cytosol] + Potassium [cytosol] + Sodium [extracellular space] + Phosphate [cytosol] | several | - | MMSYN1_0685 and MMSYN1_0686 | -
PYK7 | DCDP + H+ + Phosphoenolpyruvate → DCTP + Pyruvate | cytosol | - | MMSYN1_0221 | -
DCTPDP | DCTP + H2O → DCMP + H+ + Diphosphate | cytosol | - | - | -
DCTPMP | DCTP + H2O → DCDP + H+ + Phosphate | cytosol | - | - | -
DCDPMP | DCDP + H2O → DCMP + H+ + Phosphate | cytosol | - | - | -
CTPSDUMP | ATP + DUMP + L-Glutamine + H2O → ADP + DCMP + L-Glutamate + 2 H+ + Phosphate | cytosol | - | MMSYN1_0129 | -
5FTHFPGS | 5-Formyltetrahydrofolate + 2 ATP + 2 L-Glutamate → 5-formyltetrahydrofolate tri-L-glutamate + 2 ADP + 2 H+ + 2 Phosphate | cytosol | - | MMSYN1_0823 | -
GLNTRAT2 | L-Asparagine + ATP + L-glutamyl-tRNA(Gln) + H2O → ADP + L-Aspartate + L-Glutaminyl-tRNA(Gln) + H+ + Phosphate | cytosol | - | MMSYN1_0687 and MMSYN1_0688 and MMSYN1_0689 | -
Protein_transl | 23 L-Alanyl-tRNA(Ala) + 12 L-Arginyl-tRNA(Arg) + 27 L-Asparaginyl-tRNA(Asn) + 23 L-Aspartyl-tRNA(Asp) + 896 ATP + 2 L-Cysteinyl-tRNA(Cys) + N-formylmethionyl-tRNA(Met) + 15 L-Glutaminyl-tRNA(Gln) + 27 L-Glutamyl-tRNA(Glu) + 21 Glycyl-tRNA(Gly) + 899 H2O + 5 L-Histidyl-tRNA(His) + 36 L-Isoleucyl-tRNA(Ile) + 36 L-Leucyl-tRNA(Leu) + 39 L-lysyl-tRNA(Lys) + 7 L-methionyl-tRNA(Met) + 16 L-Phenylalanyl-tRNA(Phe) + 11 L-Prolyl-tRNA(Pro) + 23 L-Seryl-tRNA(Ser) + 22 L-Threonyl-tRNA(Thr) + 3 L-Tryptophanyl-tRNA(Trp) + 13 L-Tyrosyl-tRNA(Tyr) + 24 L-Valyl-tRNA(Val) → 896 ADP + Formate + 1282 H+ + L-Methionine + 896 Phosphate + protein + 23 TRNA(Ala) + 12 TRNA(Arg) + 27 TRNA(Asn) + 23 TRNA(Asp) + 2 TRNA(Cys) + 15 TRNA(Gln) + 27 tRNA(Glu) + 21 TRNA(Gly) + 5 TRNA(His) + 36 TRNA(Ile) + 36 TRNA(Leu) + 39 TRNA(Lys) + 8 TRNA(Met) + 16 TRNA(Phe) + 11 TRNA(Pro) + 23 TRNA(Ser) + 22 TRNA(Thr) + 3 TRNA(Trp) + 13 TRNA(Tyr) + 24 TRNA(Val) | cytosol | - | MMSYN1_0201 and MMSYN1_0650 | -
Protein_degrad | 225 ATP + 609 H2O + protein → 225 ADP + 23 L-Alanine + 12 L-Arginine + 27 L-Asparagine + 23 L-Aspartate + 2 L-Cysteine + 15 L-Glutamine + 27 L-Glutamate + 21 Glycine + 225 H+ + 5 L-Histidine + 36 L-Isoleucine + 36 L-Leucine + 39 L-Lysine + 7 L-Methionine + 16 L-Phenylalanine + 225 Phosphate + 11 L-Proline + 23 L-Serine + 22 L-Threonine + 3 L-Tryptophan + 13 L-Tyrosine + 24 L-Valine | cytosol | - | MMSYN1_0394 | -
GHMT | L-Serine + tetrahydrofolate tri-L-glutamate → Glycine + H2O + 5,10-methylenetetrahydrofolate tri-L-glutamate | cytosol | - | MMSYN1_0799 | -
ACP_transl | 2 L-Alanyl-tRNA(Ala) + 3 L-Arginyl-tRNA(Arg) + 3 L-Asparaginyl-tRNA(Asn) + 8 L-Aspartyl-tRNA(Asp) + 169 ATP + N-formylmethionyl-tRNA(Met) + 3 L-Glutaminyl-tRNA(Gln) + 6 L-Glutamyl-tRNA(Glu) + 3 Glycyl-tRNA(Gly) + 172 H2O + 7 L-Isoleucyl-tRNA(Ile) + 13 L-Leucyl-tRNA(Leu) + 7 L-lysyl-tRNA(Lys) + 2 L-methionyl-tRNA(Met) + L-Phenylalanyl-tRNA(Phe) + 6 L-Seryl-tRNA(Ser) + 3 L-Threonyl-tRNA(Thr) + L-Tyrosyl-tRNA(Tyr) + 4 L-Valyl-tRNA(Val) → 169 ADP + apoprotein (acyl carrier protein) + Formate + 242 H+ + L-Methionine + 169 Phosphate + 2 TRNA(Ala) + 3 TRNA(Arg) + 3 TRNA(Asn) + 8 TRNA(Asp) + 3 TRNA(Gln) + 6 tRNA(Glu) + 3 TRNA(Gly) + 7 TRNA(Ile) + 13 TRNA(Leu) + 7 TRNA(Lys) + 3 TRNA(Met) + TRNA(Phe) + 6 TRNA(Ser) + 3 TRNA(Thr) + TRNA(Tyr) + 4 TRNA(Val) | cytosol | - | MMSYN1_0201 and MMSYN1_0621 and MMSYN1_0650 | -
dUTPase_transl | 4 L-Alanyl-tRNA(Ala) + 2 L-Arginyl-tRNA(Arg) + 28 L-Asparaginyl-tRNA(Asn) + 9 L-Aspartyl-tRNA(Asp) + 387 ATP + 2 L-Cysteinyl-tRNA(Cys) + N-formylmethionyl-tRNA(Met) + 9 L-Glutaminyl-tRNA(Gln) + 13 L-Glutamyl-tRNA(Glu) + 3 Glycyl-tRNA(Gly) + 389 H2O + L-Histidyl-tRNA(His) + 22 L-Isoleucyl-tRNA(Ile) + 16 L-Leucyl-tRNA(Leu) + 15 L-lysyl-tRNA(Lys) + 12 L-Phenylalanyl-tRNA(Phe) + L-Prolyl-tRNA(Pro) + 9 L-Seryl-tRNA(Ser) + 5 L-Threonyl-tRNA(Thr) + 3 L-Tryptophanyl-tRNA(Trp) + 10 L-Tyrosyl-tRNA(Tyr) + 2 L-Valyl-tRNA(Val) → 387 ADP + dUTPase + Formate + 554 H+ + 387 Phosphate + 4 TRNA(Ala) + 2 TRNA(Arg) + 28 TRNA(Asn) + 9 TRNA(Asp) + 2 TRNA(Cys) + 9 TRNA(Gln) + 13 tRNA(Glu) + 3 TRNA(Gly) + TRNA(His) + 22 TRNA(Ile) + 16 TRNA(Leu) + 15 TRNA(Lys) + TRNA(Met) + 12 TRNA(Phe) + TRNA(Pro) + 9 TRNA(Ser) + 5 TRNA(Thr) + 3 TRNA(Trp) + 10 TRNA(Tyr) + 2 TRNA(Val) | cytosol | - | MMSYN1_0201 and MMSYN1_0447 | -

Genes: MMSYN1_0451, MMSYN1_0227, MMSYN1_0228, MMSYN1_0606, MMSYN1_0330, MMSYN1_0382, MMSYN1_0221, MMSYN1_0045, MMSYN1_0129, MMSYN1_0420, MMSYN1_0616, MMSYN1_0617, MMSYN1_0419, MMSYN1_0117, MMSYN1_0304, MMSYN1_0875, MMSYN1_0214, MMSYN1_0147, MMSYN1_0114, MMSYN1_0697, MMSYN1_0113, MMSYN1_0133, MMSYN1_0305, MMSYN1_0444, MMSYN1_0479, MMSYN1_0687, MMSYN1_0688, MMSYN1_0689, MMSYN1_0614, MMSYN1_0378, MMSYN1_0259, MMSYN1_0823, MMSYN1_0684, MMSYN1_0799, MMSYN1_0201, MMSYN1_0650, MMSYN1_0621, MMSYN1_0447, MMSYN1_0394, MMSYN1_0685, MMSYN1_0686